Solute transport > channels > calcium-permeable channel (OSCA)
Amborella trichopoda, MapMan bin assignment (PLAZA 5.0)

Identifier: 24.3.7
Parent bin: Solute transport > channels

Genes assigned to this bin (8):
- ATR0829G219
- ATR0661G330
- ATR0626G077
- ATR1098G123
- ATR0807G140
- ATR0681G224
- ATR1093G012
- ATR0730G010
